EMBL GEMs Pseudooceanicola batsensis HTCC2597: Pyruvate metabolism
Organism: Pseudooceanicola batsensis HTCC2597
8 reactions and 12 genes.
The model file names no subsystems; reactions are grouped by the subsystem or pathway that their identifiers have in BiGG, VMH, KEGG or MetaCyc, so a group may be only a fragment of its pathway.

1. Acetyl-CoA synthetase (ACS), EC 6.2.1.1
   Acetate + ATP + CoA -> Acetyl-CoA + AMP + Diphosphate  (cytosol)
   Genes: WP_009803500.1 or WP_009805394.1 or WP_009805596.1

2. Lactate racemase (LacR), EC 5.1.2.1
   L-Lactate <-> D-Lactate  (cytosol)

3. D-Lactaldehyde NAD+ oxidoreductase (glutathione-formylating) (LALDO)
   Reduced glutathione + D-Lactaldehyde + NAD+ <-> H+ + (R)-S-Lactoylglutathione + NADH  (cytosol)
   Genes: WP_009803791.1 or WP_009806376.1

4. Oxaloacetate decarboxylase (OAADC), EC 4.1.1.3
   H+ + Oxaloacetate -> CO2 + Pyruvate  (cytosol)
   Genes: WP_009804708.1

5. Pyruvate flavodoxin oxidoreductase (PFOR), EC 1.2.7.-, 1.2.7.1
   CoA + H+ + Pyruvate + Flavodoxin (oxidized) - obsolete -> Acetyl-CoA + CO2 + Flavodoxin (reduced) - obsolete  (cytosol)
   Genes: WP_009805169.1 and WP_009807084.1

6. Pyruvate decarboxylase (PYRDC), EC 4.1.1.1
   H+ + Pyruvate -> Acetaldehyde + CO2  (cytosol)
   Genes: WP_009805372.1

7. Alcohol dehydrogenase  reverse rxn  acetaldehyde   ethanol (ALCD2ir), EC 1.1.1.71
   Acetaldehyde + H+ + NADH -> Ethanol + NAD+  (cytosol)
   Genes: WP_009806017.1 or WP_009806120.1

8. Alcohol dehydrogenase (ethanol) (ALCD2x), EC 1.1.1.71
   Ethanol + NAD+ <-> Acetaldehyde + H+ + NADH  (cytosol)
   Genes: WP_009805866.1 or WP_009806017.1 or WP_009806120.1 or WP_009806376.1